# Protein homeostasis > protein quality control > ER Quality Control (ERQC) machinery > calnexin/calreticulin chaperone system > alpha-1,2 mannosidase (MNS)

Organism: Setaria viridis
Source: MapMan bin assignment (PLAZA 5.0)

Genes assigned to this bin (1):
- LOC117850070 (mannosyl-oligosaccharide 1,2-alpha-mannosidase MNS3)

Identifier: 19.1.1.1.3
Parent bin: Protein homeostasis > protein quality control > ER Quality Control (ERQC) machinery > calnexin/calreticulin chaperone system
